Pathway: ATP-dependent chromatin remodeling - Oryza brachyantha (malo sina)
KEGG pathway obr03082
Organism: Oryza brachyantha (malo sina) (Eukaryotes > Plants > Monocots > Grass family)
Genes are placed on KEGG's reference pathway by orthology. The organism may not use every step.
Class: Genetic Information Processing > Chromosome

## Genes
- 102715482: probable chromatin-remodeling complex ATPase chain [K11654; EC 5.6.2.-]
- 102704109: probable chromatin-remodeling complex ATPase chain [K11654; EC 5.6.2.-]
- 102717740: DNA polymerase epsilon subunit 3-like [K02326; EC 2.7.7.7]
- 102707535: WD-40 repeat-containing protein MSI4 isoform X2 [K10752]
- 102714358: histone-binding protein MSI1 homolog [K10752]
- 102705279: WD-40 repeat-containing protein MSI3-like [K10752]
- 102722965: LOW QUALITY PROTEIN: CHD3-type chromatin-remodeling factor PICKLE [K11643; EC 5.6.2.-]
- 102709139: LOW QUALITY PROTEIN: chromodomain-helicase-DNA-binding protein 3-like [K11643; EC 5.6.2.-]
- 102716183: histone deacetylase 2-like [K06067; EC 3.5.1.98]
- 102718142: histone deacetylase 3-like isoform X1 [K06067; EC 3.5.1.98]
- 102704710: histone deacetylase 1 [K06067; EC 3.5.1.98]
- 102722667: histone deacetylase 9 [K06067; EC 3.5.1.98]
- 102707163: histone deacetylase 19-like [K06067; EC 3.5.1.98]
- 102711553: histone deacetylase 6-like [K06067; EC 3.5.1.98]
- 102702914: ATP-dependent helicase BRM [K11647; EC 5.6.2.-]
- 102707678: chromatin structure-remodeling complex protein BSH [K11648]
- 102718709: SWI/SNF complex subunit SWI3B isoform X1 [K11649]
- 102719092: LOW QUALITY PROTEIN: SWI/SNF complex subunit SWI3D-like [K11649]
- 102714089: SWI/SNF complex subunit SWI3D-like isoform X1 [K11649]
- 102701534: SWI/SNF complex subunit SWI3A [K11649]
- 102701590: SWI/SNF complex subunit SWI3C isoform X1 [K11649]
- 102719346: SWI/SNF complex subunit SWI3C-like [K11649]
- 102713625: SWI/SNF complex component SNF12 homolog [K11650]
- 102708639: actin-related protein 4 [K11340]
- 102700130: uncharacterized protein LOC102700130 [K22184]
- 102715970: bromodomain-containing protein 4-like [K22184]
- 102701090: bromodomain-containing protein DDB_G0270170 [K22184]
- 102700789: chromatin-remodeling ATPase INO80 [K11665; EC 5.6.2.-]
- 102715566: chromatin-remodeling complex subunit ies6 [K11667]
- 102721549: uncharacterized protein LOC102721549 [K11671]
- 102703008: ubiquitin carboxyl-terminal hydrolase 2 isoform X1 [K05610; EC 3.4.19.12]
- 102713518: ubiquitin carboxyl-terminal hydrolase 2-like [K05610; EC 3.4.19.12]
- 102705089: ruvB-like protein 1 [K04499; EC 5.6.2.4]
- 102716145: ruvB-like 2 [K11338; EC 5.6.2.3]
- 102715421: ruvB-like 2 [K11338; EC 5.6.2.3]
- 102714590: actin-related protein 5 [K11672]
- 102701809: actin-related protein 9 isoform X1 [K11673]
- 102719457: protein PHOTOPERIOD-INDEPENDENT EARLY FLOWERING 1 [K11661; EC 5.6.2.-]
- 102702939: SWR1-complex protein 4 [K11324]
- 102711812: transcription initiation factor TFIID subunit 14b [K11341]
- 102705739: SWR1 complex subunit 2 [K11664]
- 102718815: probable histone H2AXa [K11251]
- 102718455: probable histone H2A.6 [K11251]
- 102718440: probable histone H2A.5 [K11251]
- 102715481: probable histone H2A.4 [K11251]
- 102713452: probable histone H2A variant 3 [K11251]
- 102715677: probable histone H2A.2 [K11251]
- 102710322: probable histone H2A.3 [K11251]
- 102713123: probable histone H2A variant 2 [K11251]
- 102711210: probable histone H2AXb [K11251]
- 102699547: probable histone H2A.4 [K11251]
- 102709327: probable histone H2A.1 [K11251]
- 102706139: actin-related protein 6 [K11662]
- 102722099: SWR1 complex subunit 6 [K11663]
- 102709101: transcription-associated protein 1-like isoform X1 [K08874]
- 102709265: protein MRG1-like isoform X2 [K11339]
- 102712925: enhancer of polycomb-like protein 1 [K11322]
- 102721193: enhancer of polycomb homolog 2-like [K11322]
- 102712503: chromatin modification-related protein MEAF6 [K11344]
